A KEGG organism pathway
Organism: Staphylococcus devriesei (Prokaryotes > Bacteria > Bacilli > Staphylococcus)
Derived from the reference map by orthology, which does not show that the pathway is active here.

Reactions
Chloroacetaldehyde => Chloroacetic acid. Chloroacetaldehyde + NAD+ + H2O <=> Chloroacetic acid + NADH + H+ (R05286, EC 1.2.1.3). Catalysed by aldehyde dehydrogenase (NAD+): Q2T90_03335, Q2T90_05030.
trans-3-Chloroallyl aldehyde => trans-3-Chloroacrylic acid. trans-3-Chloroallyl aldehyde + H2O <=> trans-3-Chloroacrylic acid + 2 H+ (R05237, EC 1.2.1.3). Catalysed by aldehyde dehydrogenase (NAD+): Q2T90_03335, Q2T90_05030.
cis-3-Chloroallyl aldehyde => cis-3-Chloroacrylic acid. cis-3-Chloroallyl aldehyde + H2O <=> cis-3-Chloroacrylic acid + 2 H+ (R05238, EC 1.2.1.3). Catalysed by aldehyde dehydrogenase (NAD+): Q2T90_03335, Q2T90_05030.

Name of this pathway: Chloroalkane and chloroalkene degradation - Staphylococcus devriesei
KEGG pathway sdev00625
Class: Metabolism > Xenobiotics biodegradation and metabolism
